# Protein translocation > nucleus > nucleocytoplasmic transport > cargo receptor activities > transport karyopherin (XPO5)

Organism: Helianthus annuus
Source: MapMan bin assignment (PLAZA 5.0)

Genes assigned to this bin (1):
- HanXRQChr14g0446631

Identifier: 23.5.1.2.13
Parent bin: Protein translocation > nucleus > nucleocytoplasmic transport > cargo receptor activities
